Methylglyoxal degradation in Opisthocomus hoazin

Class: Secondary metabolite metabolism. Proteins placed by automatic annotation (unreviewed entries).

Sub-pathway: (R)-lactate from methylglyoxal
Step 1 of 2: lactoylglutathione lyase (EC 4.4.1.5). Genes: N306_02412 (A0A091VVI4)
  (R)-S-lactoylglutathione = methylglyoxal + glutathione [RHEA:19069]
